A KEGG organism pathway
Organism: Pungitius pungitius (ninespine stickleback) (Eukaryotes > Animals > Fishes > other Teleostei)
Derived from the reference map by orthology, which does not show that the pathway is active here.

[Reactions]
- L-Cysteine => 3-Sulfino-L-alanine. L-Cysteine + Oxygen <=> 3-Sulfino-L-alanine (R00893, EC 1.13.11.20). Catalysed by cysteine dioxygenase: cdo1 (119224737).
- L-Cysteate => Taurine. L-Cysteate <=> Taurine + CO2 (R01682, EC 4.1.1.15, 4.1.1.29). Catalysed by glutamate decarboxylase: 119209172, 119228694; sulfinoalanine decarboxylase / aspartate 1-decarboxylase: csad (119223187).
- Taurine => 5-L-Glutamyl-taurine. (5-L-Glutamyl)-peptide + Taurine <=> Peptide + 5-L-Glutamyl-taurine (R01687, EC 2.3.2.2). Catalysed by gamma-glutamyltranspeptidase / glutathione hydrolase / leukotriene-C4 hydrolase: ggt5a (119224424), ggt1a (119225497), ggt5b (119226951), ggt1b (119227098).
- Taurine => Taurocholate. Choloyl-CoA + Taurine <=> CoA + Taurocholate (R03720, EC 2.3.1.65). Catalysed by bile acid-CoA:amino acid N-acyltransferase: 119193948.
- 3-Sulfino-L-alanine => Hypotaurine. 3-Sulfino-L-alanine <=> Hypotaurine + CO2 (R02466, EC 4.1.1.15, 4.1.1.29). Catalysed by glutamate decarboxylase: 119209172, 119228694; sulfinoalanine decarboxylase / aspartate 1-decarboxylase: csad.
- Cysteamine => Hypotaurine. Cysteamine + Oxygen <=> Hypotaurine (R02467, EC 1.13.11.19). Catalysed by cysteamine dioxygenase: adoa (119213270), adob (119213898).

This pathway is Taurine and hypotaurine metabolism - Pungitius pungitius (ninespine stickleback).
KEGG pathway ppug00430
Class: Metabolism > Metabolism of other amino acids
